A KEGG organism pathway
Organism: Pteropus alecto (black flying fox) (Eukaryotes > Animals > Mammals > Chiroptera)
Derived from the reference map by orthology, which does not show that the pathway is active here.

Interactions and regulation (reference wiring, genes placed by orthology)
- FASLG activates FAS.
- 102885874 [MHC1]/102887544 [MHC1]/102898809 [MHC1] activates 102891942 [TRBV]/102898423 [TRBV].
- CD80/CD86 activates CD28.
- 102883286 [MHC2] group (102883286 [MHC2], 102883801 [MHC2], 102884055 [MHC2], 102890716 [MHC2], 102892493 [MHC2], 102892903 [MHC2], 102894815 [MHC2], 102895309 [MHC2], 102895566 [MHC2], 102895822 [MHC2], 102896083 [MHC2]) activates 102891942 [TRBV]/102898423 [TRBV].
- 102885874 [MHC1]/102887544 [MHC1]/102898809 [MHC1] has lost its interaction with KLRD1/102885748 [KLRD1].

Genes
- 102881520: mast cell protease 1A-like [K01353; EC 3.4.21.79]
- 102881776: granzyme B(G,H) [K01353; EC 3.4.21.79]
- TNF (102887632): tumor necrosis factor [K03156]
- IL1A (102892998): interleukin-1 alpha [K04383]
- FASLG (102883204): tumor necrosis factor ligand superfamily member 6 [K04389]
- FAS (102879561): tumor necrosis factor receptor superfamily member 6 isoform X5 [K04390]
- IL1B (102893238): interleukin-1 beta [K04519]
- IFNG (102882436): interferon gamma precursor [K04687]
- IL6 (102895746): interleukin-6 [K05405]
- CD80 (102893707): T-lymphocyte activation antigen CD80 [K05412]
- CD86 (102897001): T-lymphocyte activation antigen CD86 [K05413]
- IL2 (102895516): interleukin-2 [K05429]
- CD28 (102884019): T-cell-specific surface glycoprotein CD28 [K06470]
- KLRD1 (102880995): killer cell lectin-like receptor subfamily D member 1 [K06516]
- 102885748: killer cell lectin-like receptor subfamily D member 1 [K06516]
- 102885874: HLA class I histocompatibility antigen, B-48 alpha chain-like [K06751]
- 102887544: H-2 class I histocompatibility antigen, Q10 alpha chain isoform X2 [K06751]
- 102898809: LOW QUALITY PROTEIN: HLA class I histocompatibility antigen, alpha chain G-like [K06751]
- 102883286: LOW QUALITY PROTEIN: HLA class II histocompatibility antigen, DP beta 1 chain [K06752]
- 102883801: rano class II histocompatibility antigen, A beta chain-like [K06752]
- 102884055: DLA class II histocompatibility antigen, DR-1 beta chain-like [K06752]
- 102890716: HLA class II histocompatibility antigen, DO alpha chain [K06752]
- 102892493: HLA class II histocompatibility antigen, DM alpha chain isoform X3 [K06752]
- 102892903: HLA class II histocompatibility antigen, DM beta chain [K06752]
- 102894815: HLA class II histocompatibility antigen, DO beta chain [K06752]
- 102895309: HLA class II histocompatibility antigen, DQ alpha 2 chain-like [K06752]
- 102895566: HLA class II histocompatibility antigen, DQ beta 1 chain-like [K06752]
- 102895822: HLA class II histocompatibility antigen, DQ alpha 2 chain [K06752]
- 102896083: HLA class II histocompatibility antigen, DR alpha chain [K06752]
- PRF1 (102890663): perforin-1 [K07818]
- 102891942: T-cell receptor beta chain V region [K10785]
- 102898423: T-cell receptor beta chain V region [K10785]

Name of this pathway: Graft-versus-host disease - Pteropus alecto (black flying fox)
KEGG pathway pale05332
Class: Human Diseases > Immune disease
